Entner-Doudoroff pathway in Chenggangzhangella methanolivorans CHL1

Genome GCF_019797865.1 (Alphaproteobacteria); 1 of 1 orthologous groups present.

- Eda, 2-keto-3-deoxy-6-phosphogluconate aldolase (COG0800; EC 4.1.2.14): K6K41_RS11765 (WP_261405195.1, 216 aa)
  2-dehydro-3-deoxy-6-phospho-D-gluconate = D-glyceraldehyde 3-phosphate + pyruvate
